Organism: Thermodesulfitimonas autotrophica. Proteins placed by automatic annotation (unreviewed entries).

Sub-pathway: L-threonine from L-aspartate
Step 1 of 5: aspartate kinase (EC 2.7.2.4). Genes: EDD75_2152 (A0A3N5AEM0)
  L-aspartate + ATP = 4-phospho-L-aspartate + ADP [RHEA:23776]
Step 2 of 5: aspartate-semialdehyde dehydrogenase (EC 1.2.1.11). Genes: asd (EDD75_1137, A0A3N5ANV0)
  L-aspartate 4-semialdehyde + phosphate + NADP(+) = 4-phospho-L-aspartate + NADPH + H(+) [RHEA:24284]
Step 3 of 5: homoserine dehydrogenase (EC 1.1.1.3). Genes: EDD75_2154 (A0A3N5BBF6)
  L-homoserine + NADP(+) = L-aspartate 4-semialdehyde + NADPH + H(+) [RHEA:15761]
Step 4 of 5: homoserine kinase (EC 2.7.1.39). Genes: thrB (EDD75_2153, A0A3N5AEG5)
  L-homoserine + ATP = O-phospho-L-homoserine + ADP + H(+) [RHEA:13985]

Pathway: L-threonine biosynthesis (amino-acid biosynthesis) in Thermodesulfitimonas autotrophica.
